# PGSC0003DMG400018112 targets (part 2 of 2)

Organism: Solanum tuberosum
Source: PlantRegMap
Method: promoter scan with the factor's binding motif, no further support

Genes with the motif in their promoter, continued:
PGSC0003DMG400033113, PGSC0003DMG400033126, PGSC0003DMG400033147, PGSC0003DMG400033149, PGSC0003DMG400033615, PGSC0003DMG400033638, PGSC0003DMG400033871, PGSC0003DMG400033873, PGSC0003DMG400033900, PGSC0003DMG400033903, PGSC0003DMG400034304, PGSC0003DMG400034322, PGSC0003DMG400034353, PGSC0003DMG400034368, PGSC0003DMG400034375, PGSC0003DMG400034387, PGSC0003DMG400034404, PGSC0003DMG400034413, PGSC0003DMG400034421, PGSC0003DMG400034438, PGSC0003DMG400034453, PGSC0003DMG400034458, PGSC0003DMG400034487, PGSC0003DMG400034500, PGSC0003DMG400034512,
PGSC0003DMG400034514, PGSC0003DMG400034554, PGSC0003DMG400034566, PGSC0003DMG400034610, PGSC0003DMG400034647, PGSC0003DMG400034648, PGSC0003DMG400034666, PGSC0003DMG400034673, PGSC0003DMG400034692, PGSC0003DMG400034696, PGSC0003DMG400034752, PGSC0003DMG400034770, PGSC0003DMG400034786, PGSC0003DMG400034799, PGSC0003DMG400034803, PGSC0003DMG400034812, PGSC0003DMG400034839, PGSC0003DMG400034843, PGSC0003DMG400034851, PGSC0003DMG400034853, PGSC0003DMG400034867, PGSC0003DMG400034869, PGSC0003DMG400034871, PGSC0003DMG400034878, PGSC0003DMG400034882,
PGSC0003DMG400034891, PGSC0003DMG400034895, PGSC0003DMG400034905, PGSC0003DMG400034908, PGSC0003DMG400034913, PGSC0003DMG400034914, PGSC0003DMG400034918, PGSC0003DMG400034938, PGSC0003DMG400034950, PGSC0003DMG400034951, PGSC0003DMG400034970, PGSC0003DMG400035047, PGSC0003DMG400035049, PGSC0003DMG400035087, PGSC0003DMG400035105, PGSC0003DMG400035120, PGSC0003DMG400035159, PGSC0003DMG400035161, PGSC0003DMG400035195, PGSC0003DMG400035202, PGSC0003DMG400035208, PGSC0003DMG400035231, PGSC0003DMG400035237, PGSC0003DMG400035239, PGSC0003DMG400035241,
PGSC0003DMG400035246, PGSC0003DMG400035272, PGSC0003DMG400035308, PGSC0003DMG400035359, PGSC0003DMG400035396, PGSC0003DMG400035429, PGSC0003DMG400035435, PGSC0003DMG400035483, PGSC0003DMG400035490, PGSC0003DMG400035495, PGSC0003DMG400035549, PGSC0003DMG400035574, PGSC0003DMG400035581, PGSC0003DMG400035584, PGSC0003DMG400035592, PGSC0003DMG400035656, PGSC0003DMG400035662, PGSC0003DMG400035690, PGSC0003DMG400035696, PGSC0003DMG400035705, PGSC0003DMG400035797, PGSC0003DMG400035800, PGSC0003DMG400035827, PGSC0003DMG400035873, PGSC0003DMG400035877,
PGSC0003DMG400035887, PGSC0003DMG400035900, PGSC0003DMG400035902, PGSC0003DMG400035907, PGSC0003DMG400035960, PGSC0003DMG400035961, PGSC0003DMG400035965, PGSC0003DMG400035988, PGSC0003DMG400035992, PGSC0003DMG400036022, PGSC0003DMG400036028, PGSC0003DMG400036076, PGSC0003DMG400036107, PGSC0003DMG400036120, PGSC0003DMG400036138, PGSC0003DMG400036148, PGSC0003DMG400036159, PGSC0003DMG400036182, PGSC0003DMG400036210, PGSC0003DMG400036220, PGSC0003DMG400036228, PGSC0003DMG400036233, PGSC0003DMG400036260, PGSC0003DMG400036267, PGSC0003DMG400036289,
PGSC0003DMG400036295, PGSC0003DMG400036306, PGSC0003DMG400036307, PGSC0003DMG400036331, PGSC0003DMG400036334, PGSC0003DMG400036357, PGSC0003DMG400036362, PGSC0003DMG400036372, PGSC0003DMG400036402, PGSC0003DMG400036426, PGSC0003DMG400036432, PGSC0003DMG400036441, PGSC0003DMG400036444, PGSC0003DMG400036454, PGSC0003DMG400036501, PGSC0003DMG400036505, PGSC0003DMG400036531, PGSC0003DMG400036558, PGSC0003DMG400036573, PGSC0003DMG400036603, PGSC0003DMG400036621, PGSC0003DMG400036650, PGSC0003DMG400036687, PGSC0003DMG400036701, PGSC0003DMG400036712,
PGSC0003DMG400036737, PGSC0003DMG400036751, PGSC0003DMG400036806, PGSC0003DMG400036811, PGSC0003DMG400036853, PGSC0003DMG400036857, PGSC0003DMG400036859, PGSC0003DMG400036920, PGSC0003DMG400036929, PGSC0003DMG400036933, PGSC0003DMG400036963, PGSC0003DMG400036982, PGSC0003DMG400036987, PGSC0003DMG400037005, PGSC0003DMG400037006, PGSC0003DMG400037011, PGSC0003DMG400037029, PGSC0003DMG400037059, PGSC0003DMG400037062, PGSC0003DMG400037177, PGSC0003DMG400037224, PGSC0003DMG400037225, PGSC0003DMG400037266, PGSC0003DMG400037298, PGSC0003DMG400037302,
PGSC0003DMG400037318, PGSC0003DMG400037319, PGSC0003DMG400037438, PGSC0003DMG400037446, PGSC0003DMG400037452, PGSC0003DMG400037463, PGSC0003DMG400037474, PGSC0003DMG400037488, PGSC0003DMG400037510, PGSC0003DMG400037513, PGSC0003DMG400037524, PGSC0003DMG400037539, PGSC0003DMG400037540, PGSC0003DMG400037577, PGSC0003DMG400037590, PGSC0003DMG400037600, PGSC0003DMG400037612, PGSC0003DMG400037629, PGSC0003DMG400037643, PGSC0003DMG400037647, PGSC0003DMG400037669, PGSC0003DMG400037677, PGSC0003DMG400037690, PGSC0003DMG400037703, PGSC0003DMG400037704,
PGSC0003DMG400037709, PGSC0003DMG400037741, PGSC0003DMG400037751, PGSC0003DMG400037768, PGSC0003DMG400037779, PGSC0003DMG400037785, PGSC0003DMG400037786, PGSC0003DMG400037813, PGSC0003DMG400037825, PGSC0003DMG400037889, PGSC0003DMG400037890, PGSC0003DMG400037905, PGSC0003DMG400037931, PGSC0003DMG400037970, PGSC0003DMG400037976, PGSC0003DMG400038001, PGSC0003DMG400038030, PGSC0003DMG400038055, PGSC0003DMG400038097, PGSC0003DMG400038112, PGSC0003DMG400038115, PGSC0003DMG400038116, PGSC0003DMG400038160, PGSC0003DMG400038189, PGSC0003DMG400038202,
PGSC0003DMG400038203, PGSC0003DMG400038215, PGSC0003DMG400038233, PGSC0003DMG400038253, PGSC0003DMG400038270, PGSC0003DMG400038328, PGSC0003DMG400038334, PGSC0003DMG400038362, PGSC0003DMG400038371, PGSC0003DMG400038374, PGSC0003DMG400038379, PGSC0003DMG400038382, PGSC0003DMG400038460, PGSC0003DMG400038477, PGSC0003DMG400038486, PGSC0003DMG400038488, PGSC0003DMG400038531, PGSC0003DMG400038543, PGSC0003DMG400038544, PGSC0003DMG400038559, PGSC0003DMG400038583, PGSC0003DMG400038621, PGSC0003DMG400038648, PGSC0003DMG400038657, PGSC0003DMG400038683,
PGSC0003DMG400038689, PGSC0003DMG400038739, PGSC0003DMG400038764, PGSC0003DMG400038767, PGSC0003DMG400038772, PGSC0003DMG400038777, PGSC0003DMG400038801, PGSC0003DMG400038807, PGSC0003DMG400038826, PGSC0003DMG400038835, PGSC0003DMG400038845, PGSC0003DMG400038863, PGSC0003DMG400038890, PGSC0003DMG400038891, PGSC0003DMG400038893, PGSC0003DMG400038931, PGSC0003DMG400038935, PGSC0003DMG400039042, PGSC0003DMG400039107, PGSC0003DMG400039116, PGSC0003DMG400039126, PGSC0003DMG400039137, PGSC0003DMG400039150, PGSC0003DMG400039200, PGSC0003DMG400039201,
PGSC0003DMG400039215, PGSC0003DMG400039217, PGSC0003DMG400039234, PGSC0003DMG400039245, PGSC0003DMG400039278, PGSC0003DMG400039279, PGSC0003DMG400039309, PGSC0003DMG400039322, PGSC0003DMG400039333, PGSC0003DMG400039343, PGSC0003DMG400039362, PGSC0003DMG400039369, PGSC0003DMG400039392, PGSC0003DMG400039424, PGSC0003DMG400039444, PGSC0003DMG400039446, PGSC0003DMG400039477, PGSC0003DMG400039481, PGSC0003DMG400039511, PGSC0003DMG400039558, PGSC0003DMG400039562, PGSC0003DMG400039580, PGSC0003DMG400039587, PGSC0003DMG400039593, PGSC0003DMG400039595,
PGSC0003DMG400039601, PGSC0003DMG400039611, PGSC0003DMG400039613, PGSC0003DMG400039615, PGSC0003DMG400039645, PGSC0003DMG400039684, PGSC0003DMG400039697, PGSC0003DMG400039710, PGSC0003DMG400039714, PGSC0003DMG400039726, PGSC0003DMG400039732, PGSC0003DMG400039745, PGSC0003DMG400039746, PGSC0003DMG400039749, PGSC0003DMG400039766, PGSC0003DMG400039780, PGSC0003DMG400039802, PGSC0003DMG400039808, PGSC0003DMG400039813, PGSC0003DMG400039816, PGSC0003DMG400039820, PGSC0003DMG400039842, PGSC0003DMG400039843, PGSC0003DMG400039890, PGSC0003DMG400039911,
PGSC0003DMG400039913, PGSC0003DMG400039928, PGSC0003DMG400039949, PGSC0003DMG400039954, PGSC0003DMG400040040, PGSC0003DMG400040052, PGSC0003DMG400040061, PGSC0003DMG400040082, PGSC0003DMG400040138, PGSC0003DMG400040211, PGSC0003DMG400040216, PGSC0003DMG400040218, PGSC0003DMG400040219, PGSC0003DMG400040220, PGSC0003DMG400040240, PGSC0003DMG400040243, PGSC0003DMG400040248, PGSC0003DMG400040294, PGSC0003DMG400040300, PGSC0003DMG400040339, PGSC0003DMG400040377, PGSC0003DMG400040378, PGSC0003DMG400040411, PGSC0003DMG400040420, PGSC0003DMG400040437,
PGSC0003DMG400040438, PGSC0003DMG400040449, PGSC0003DMG400040468, PGSC0003DMG400040499, PGSC0003DMG400040503, PGSC0003DMG400040511, PGSC0003DMG400040547, PGSC0003DMG400040584, PGSC0003DMG400040594, PGSC0003DMG400040596, PGSC0003DMG400040598, PGSC0003DMG400040602, PGSC0003DMG400040607, PGSC0003DMG400040650, PGSC0003DMG400040655, PGSC0003DMG400040692, PGSC0003DMG400040697, PGSC0003DMG400040704, PGSC0003DMG400040740, PGSC0003DMG400040774, PGSC0003DMG400040806, PGSC0003DMG400040835, PGSC0003DMG400040862, PGSC0003DMG400040866, PGSC0003DMG400040917,
PGSC0003DMG400040921, PGSC0003DMG400040924, PGSC0003DMG400040945, PGSC0003DMG400040950, PGSC0003DMG400040963, PGSC0003DMG400040977, PGSC0003DMG400040986, PGSC0003DMG400041008, PGSC0003DMG400041015, PGSC0003DMG400041031, PGSC0003DMG400041032, PGSC0003DMG400041066, PGSC0003DMG400041084, PGSC0003DMG400041127, PGSC0003DMG400041130, PGSC0003DMG400041134, PGSC0003DMG400041155, PGSC0003DMG400041164, PGSC0003DMG400041172, PGSC0003DMG400041179, PGSC0003DMG400041187, PGSC0003DMG400041200, PGSC0003DMG400041221, PGSC0003DMG400041245, PGSC0003DMG400041246,
PGSC0003DMG400041253, PGSC0003DMG400041270, PGSC0003DMG400041280, PGSC0003DMG400041312, PGSC0003DMG400041313, PGSC0003DMG400041321, PGSC0003DMG400041407, PGSC0003DMG400041424, PGSC0003DMG400041428, PGSC0003DMG400041442, PGSC0003DMG400041445, PGSC0003DMG400041499, PGSC0003DMG400041506, PGSC0003DMG400041514, PGSC0003DMG400041518, PGSC0003DMG400041538, PGSC0003DMG400041606, PGSC0003DMG400041616, PGSC0003DMG400041638, PGSC0003DMG400041650, PGSC0003DMG400041676, PGSC0003DMG400041679, PGSC0003DMG400041724, PGSC0003DMG400041782, PGSC0003DMG400041786,
PGSC0003DMG400041799, PGSC0003DMG400041833, PGSC0003DMG400041836, PGSC0003DMG400041858, PGSC0003DMG400041878, PGSC0003DMG400041937, PGSC0003DMG400041968, PGSC0003DMG400042002, PGSC0003DMG400042039, PGSC0003DMG400042044, PGSC0003DMG400042065, PGSC0003DMG400042069, PGSC0003DMG400042077, PGSC0003DMG400042085, PGSC0003DMG400042095, PGSC0003DMG400042107, PGSC0003DMG400042115, PGSC0003DMG400042120, PGSC0003DMG400042128, PGSC0003DMG400042130, PGSC0003DMG400042143, PGSC0003DMG400042161, PGSC0003DMG400042177, PGSC0003DMG400042184, PGSC0003DMG400042197,
PGSC0003DMG400042241, PGSC0003DMG400042265, PGSC0003DMG400042293, PGSC0003DMG400042334, PGSC0003DMG400042338, PGSC0003DMG400042340, PGSC0003DMG400042352, PGSC0003DMG400042354, PGSC0003DMG400042394, PGSC0003DMG400042419, PGSC0003DMG400042425, PGSC0003DMG400042464, PGSC0003DMG400042486, PGSC0003DMG400042489, PGSC0003DMG400042517, PGSC0003DMG400042524, PGSC0003DMG400042533, PGSC0003DMG400042534, PGSC0003DMG400042538, PGSC0003DMG400042573, PGSC0003DMG400042579, PGSC0003DMG400042597, PGSC0003DMG400042603, PGSC0003DMG400042623, PGSC0003DMG400042637,
PGSC0003DMG400042692, PGSC0003DMG400042696, PGSC0003DMG400042700, PGSC0003DMG400042716, PGSC0003DMG400042752, PGSC0003DMG400042801, PGSC0003DMG400042802, PGSC0003DMG400042818, PGSC0003DMG400042822, PGSC0003DMG400042823, PGSC0003DMG400042824, PGSC0003DMG400042855, PGSC0003DMG400042863, PGSC0003DMG400042867, PGSC0003DMG400042897, PGSC0003DMG400042900, PGSC0003DMG400042916, PGSC0003DMG400042925, PGSC0003DMG400042928, PGSC0003DMG400042939, PGSC0003DMG400042951, PGSC0003DMG400042974, PGSC0003DMG400042986, PGSC0003DMG400042989, PGSC0003DMG400043003,
PGSC0003DMG400043020, PGSC0003DMG400043043, PGSC0003DMG400043067, PGSC0003DMG400043141, PGSC0003DMG400043183, PGSC0003DMG400043194, PGSC0003DMG400043203, PGSC0003DMG400043295, PGSC0003DMG400043315, PGSC0003DMG400043405, PGSC0003DMG400043424, PGSC0003DMG400043440, PGSC0003DMG400043455, PGSC0003DMG400043476, PGSC0003DMG400043495, PGSC0003DMG400043520, PGSC0003DMG400043549, PGSC0003DMG400043557, PGSC0003DMG400043565, PGSC0003DMG400043613, PGSC0003DMG400043679, PGSC0003DMG400043696, PGSC0003DMG400043705, PGSC0003DMG400043720, PGSC0003DMG400043787,
PGSC0003DMG400043792, PGSC0003DMG400043834, PGSC0003DMG400043947, PGSC0003DMG400044012, PGSC0003DMG400044029, PGSC0003DMG400044045, PGSC0003DMG400044065, PGSC0003DMG400044067, PGSC0003DMG400044077, PGSC0003DMG400044093, PGSC0003DMG400044118, PGSC0003DMG400044183, PGSC0003DMG400044221, PGSC0003DMG400044247, PGSC0003DMG400044248, PGSC0003DMG400044249, PGSC0003DMG400044264, PGSC0003DMG400044295, PGSC0003DMG400044358, PGSC0003DMG400044375, PGSC0003DMG400044388, PGSC0003DMG400044389, PGSC0003DMG400044408, PGSC0003DMG400044436, PGSC0003DMG400044438,
PGSC0003DMG400044452, PGSC0003DMG400044465, PGSC0003DMG400044485, PGSC0003DMG400044516, PGSC0003DMG400044536, PGSC0003DMG400044538, PGSC0003DMG400044581, PGSC0003DMG400044587, PGSC0003DMG400044591, PGSC0003DMG400044600, PGSC0003DMG400044623, PGSC0003DMG400044630, PGSC0003DMG400044637, PGSC0003DMG400044749, PGSC0003DMG400044819, PGSC0003DMG400044835, PGSC0003DMG400044846, PGSC0003DMG400044848, PGSC0003DMG400044868, PGSC0003DMG400044873, PGSC0003DMG400044874, PGSC0003DMG400044885, PGSC0003DMG400044895, PGSC0003DMG400044903, PGSC0003DMG400044912,
PGSC0003DMG400044917, PGSC0003DMG400044920, PGSC0003DMG400044921, PGSC0003DMG400044961, PGSC0003DMG400044974, PGSC0003DMG400044985, PGSC0003DMG400045029, PGSC0003DMG400045035, PGSC0003DMG400045054, PGSC0003DMG400045062, PGSC0003DMG400045065, PGSC0003DMG400045069, PGSC0003DMG400045122, PGSC0003DMG400045129, PGSC0003DMG400045143, PGSC0003DMG400045190, PGSC0003DMG400045217, PGSC0003DMG400045246, PGSC0003DMG400045271, PGSC0003DMG400045305, PGSC0003DMG400045308, PGSC0003DMG400045318, PGSC0003DMG400045338, PGSC0003DMG400045366, PGSC0003DMG400045404,
PGSC0003DMG400045407, PGSC0003DMG400045412, PGSC0003DMG400045443, PGSC0003DMG400045465, PGSC0003DMG400045506, PGSC0003DMG400045512, PGSC0003DMG400045547, PGSC0003DMG400045556, PGSC0003DMG400045558, PGSC0003DMG400045562, PGSC0003DMG400045585, PGSC0003DMG400045592, PGSC0003DMG400045599, PGSC0003DMG400045613, PGSC0003DMG400045642, PGSC0003DMG400045662, PGSC0003DMG400045709, PGSC0003DMG400045724, PGSC0003DMG400045740, PGSC0003DMG400045801, PGSC0003DMG400045803, PGSC0003DMG400045817, PGSC0003DMG400045852, PGSC0003DMG400045872, PGSC0003DMG400045878,
PGSC0003DMG400045879, PGSC0003DMG400045900, PGSC0003DMG400045918, PGSC0003DMG400045947, PGSC0003DMG400045953, PGSC0003DMG400046001, PGSC0003DMG400046006, PGSC0003DMG400046015, PGSC0003DMG400046041, PGSC0003DMG400046062, PGSC0003DMG400046064, PGSC0003DMG400046076, PGSC0003DMG400046077, PGSC0003DMG400046149, PGSC0003DMG400046168, PGSC0003DMG400046169, PGSC0003DMG400046218, PGSC0003DMG400046220, PGSC0003DMG400046235, PGSC0003DMG400046280, PGSC0003DMG400046302, PGSC0003DMG400046327, PGSC0003DMG400046347, PGSC0003DMG400046368, PGSC0003DMG400046376,
PGSC0003DMG400046406, PGSC0003DMG400046420, PGSC0003DMG400046428, PGSC0003DMG400046455, PGSC0003DMG400046462, PGSC0003DMG400046475, PGSC0003DMG400046500, PGSC0003DMG400046513, PGSC0003DMG400046528, PGSC0003DMG400046532, PGSC0003DMG400046537, PGSC0003DMG400046551, PGSC0003DMG400046587, PGSC0003DMG400046605, PGSC0003DMG400046660, PGSC0003DMG400046662, PGSC0003DMG400046671, PGSC0003DMG400046677, PGSC0003DMG400046690, PGSC0003DMG400046740, PGSC0003DMG400046780, PGSC0003DMG400046818, PGSC0003DMG400046824, PGSC0003DMG400046842, PGSC0003DMG400046895,
PGSC0003DMG400046920, PGSC0003DMG400046922, PGSC0003DMG400046925, PGSC0003DMG400046951, PGSC0003DMG400046954, PGSC0003DMG400046956, PGSC0003DMG400046966, PGSC0003DMG400047013, PGSC0003DMG400047048, PGSC0003DMG400047056, PGSC0003DMG400047067, PGSC0003DMG400047076, PGSC0003DMG400047080, PGSC0003DMG400047112, PGSC0003DMG400047113, PGSC0003DMG400047118, PGSC0003DMG400047141, PGSC0003DMG400047161, PGSC0003DMG400047176, PGSC0003DMG400047185, PGSC0003DMG400047190, PGSC0003DMG400047202, PGSC0003DMG400047230, PGSC0003DMG400047249, PGSC0003DMG400047284,
PGSC0003DMG400047290, PGSC0003DMG400047336, PGSC0003DMG401000083, PGSC0003DMG401000100, PGSC0003DMG401000287, PGSC0003DMG401000927, PGSC0003DMG401001724, PGSC0003DMG401002349, PGSC0003DMG401002701, PGSC0003DMG401003979, PGSC0003DMG401004013, PGSC0003DMG401004451, PGSC0003DMG401005635, PGSC0003DMG401005720, PGSC0003DMG401005733, PGSC0003DMG401005859, PGSC0003DMG401005999, PGSC0003DMG401006052, PGSC0003DMG401006689, PGSC0003DMG401008641, PGSC0003DMG401008890, PGSC0003DMG401009863, PGSC0003DMG401010005, PGSC0003DMG401010644, PGSC0003DMG401010693,
PGSC0003DMG401011202, PGSC0003DMG401011260, PGSC0003DMG401011292, PGSC0003DMG401011681, PGSC0003DMG401012656, PGSC0003DMG401012773, PGSC0003DMG401012957, PGSC0003DMG401013065, PGSC0003DMG401013133, PGSC0003DMG401013254, PGSC0003DMG401013923, PGSC0003DMG401014197, PGSC0003DMG401014514, PGSC0003DMG401014601, PGSC0003DMG401015209, PGSC0003DMG401016407, PGSC0003DMG401017380, PGSC0003DMG401018896, PGSC0003DMG401020473, PGSC0003DMG401023052, PGSC0003DMG401023336, PGSC0003DMG401023624, PGSC0003DMG401023823, PGSC0003DMG401024882, PGSC0003DMG401026043,
PGSC0003DMG401027350, PGSC0003DMG401028141, PGSC0003DMG401028313, PGSC0003DMG401028319, PGSC0003DMG401028513, PGSC0003DMG401028565, PGSC0003DMG401028785, PGSC0003DMG401029222, PGSC0003DMG401029961, PGSC0003DMG401030235, PGSC0003DMG401030920, PGSC0003DMG401031436, PGSC0003DMG401033568, PGSC0003DMG402000111, PGSC0003DMG402000722, PGSC0003DMG402000790, PGSC0003DMG402001159, PGSC0003DMG402002858, PGSC0003DMG402002909, PGSC0003DMG402006332, PGSC0003DMG402007810, PGSC0003DMG402007838, PGSC0003DMG402008890, PGSC0003DMG402008996, PGSC0003DMG402009228,
PGSC0003DMG402010005, PGSC0003DMG402011001, PGSC0003DMG402011202, PGSC0003DMG402011292, PGSC0003DMG402012139, PGSC0003DMG402012439, PGSC0003DMG402012772, PGSC0003DMG402013921, PGSC0003DMG402014189, PGSC0003DMG402014514, PGSC0003DMG402016370, PGSC0003DMG402018777, PGSC0003DMG402019086, PGSC0003DMG402019957, PGSC0003DMG402020301, PGSC0003DMG402021239, PGSC0003DMG402021510, PGSC0003DMG402021989, PGSC0003DMG402022195, PGSC0003DMG402022215, PGSC0003DMG402023186, PGSC0003DMG402023336, PGSC0003DMG402023772, PGSC0003DMG402024163, PGSC0003DMG402024691,
PGSC0003DMG402027016, PGSC0003DMG402027166, PGSC0003DMG402027917, PGSC0003DMG402028340, PGSC0003DMG402028588, PGSC0003DMG402029312, PGSC0003DMG403015244, PGSC0003DMG403027860, RBCS, SAR2, WIN2
